A KEGG organism pathway
Organism: Antrostomus carolinensis (chuck-will's-widow) (Eukaryotes > Animals > Birds > other Neoaves)
The steps and any description are KEGG's general ones. This genome's genes are matched to them by orthology.
Only part of this genome's gene assignments is listed here.

[Interactions and regulation (reference wiring, genes placed by orthology)]
  L-Noradrenaline activates ADRB2.
  ADRB2 activates GNAS and 104532576 [GNAI].
  GNAS activates ADCY3 group (ADCY3, ADCY5, ADCY7, ADCY8).
  ADCY3 group activates RAPGEF4.
  RAPGEF4 activates 104519375 [P38] group (104519375 [P38], 104520595 [P38], 104523137 [P38], 104528537 [P38]).
  104532576 [GNAI] activates MAPK1 and PIK3CG/PIK3R6/104531591 [PIK3R5_6].
  PIK3CG/PIK3R6/104531591 [PIK3R5_6] activates AKT1/104519416 [AKT]/104531302 [AKT].
  L-Adrenaline activates ADRB2.
  Isoproterenol activates ADRB2.
  3',5'-Cyclic AMP activates 104525348 [PKA] and POPDC1/POPDC2/POPDC3.
  104525348 [PKA] activates ATP1B3 group (ATP1B3, ATP1B1, ATP1B4, 104523381 [ATP1A]), SLC9A1, 104521470 [KCNQ1]/104525230 [KCNE1], 104528341 [SLC8A], SCN4B/104526782 [SCN5A], CACNA1D group (CACNA1D, CACNB2, CACNA2D1, CACNG1, CACNG3, CACNG4, CACNG5, 104520524 [CACNA1S], 104530837 [CACNG2]), PLN and CREB1 group (CREB1, ATF2, ATF4, CREB3L2, CREB3L1, CREB5, 104530525 [CREB3]) by phosphorylation.
  PLN binds ATP2A2/104530429 [ATP2A].
  PPP2R2A group (PPP2R2A, PPP2R3C, PPP2R3B, PPP2R3A, PPP2R5D, PPP2R5E, PPP2R5C, 104519089 [PPP2C], 104519267 [PPP2C], 104520435 [PPP2R2], 104528786 [PPP2R2]) inhibits CACNA1D group by dephosphorylation.
  Calcium cation activates CALML4 group (CALML4, CALM2, 104519836 [CALM], 104529106 [CALM]).
  CALML4 group activates 104526932 [CAMK2].
  104526932 [CAMK2] activates SCN4B/104526782 [SCN5A] and CACNA1D group by phosphorylation.
  PPP1CB/PPP1CC inhibits CACNA1D group by dephosphorylation.
  Calcium cation binds TNNC1.
  TNNC1 binds TNNT2.
  TNNT2 dissociates from 104518948 [ACTC1]/104522967 [ACTC1].
  104518948 [ACTC1]/104522967 [ACTC1] binds MYL2/MYL4/104532442 [MYL3].
  PPP1CB/PPP1CC activates PLN by dephosphorylation.
  AGTR1/AGTR2 activates 104531373 [GNAQ].
  104531373 [GNAQ] activates PLCB1/PLCB4/PLCB2.
  PLCB1/PLCB4/PLCB2 activates Diacylglycerol and D-myo-Inositol 1,4,5-trisphosphate.
  Diacylglycerol activates 104530578 [PRKCA].
  104530578 [PRKCA] activates MAPK1.
  MAPK1 activates RPS6KA5.
  RPS6KA5 activates CREB1 group by phosphorylation.
  L-Noradrenaline activates ADRA1A/104530739 [ADRA1B]/104529651 [ADRA1D].
  ADRA1A/104530739 [ADRA1B]/104529651 [ADRA1D] activates 104531373 [GNAQ].
  L-Adrenaline activates ADRA1A/104530739 [ADRA1B]/104529651 [ADRA1D].
  TPM3/104519542 [TPM1]/104519280 [TPM4] binds 104518948 [ACTC1]/104522967 [ACTC1].
  Calcium cation activates 104530578 [PRKCA].

[Genes]
  104523381: sodium/potassium-transporting ATPase subunit alpha-1 [K01539; EC 7.2.2.13]
  ATP1B3 (104519496): sodium/potassium-transporting ATPase subunit beta [K01540]
  ATP1B1 (104526741): sodium/potassium-transporting ATPase subunit beta [K01540]
  ATP1B4 (104529102): sodium/potassium-transporting ATPase subunit beta [K01540]
  BCL2 (104521957): apoptosis regulator Bcl-2 [K02161]
  CALML4 (104518104): calmodulin-like protein 4 [K02183]
  104519836: calmodulin isoform X1 [K02183]
  104529106: calmodulin, striated muscle [K02183]
  CALM2 (104531079): calmodulin-2 [K02183]
  104530578: protein kinase C alpha type [K02677; EC 2.7.11.13]
  ADRA1A (104531727): alpha-1A adrenergic receptor [K04135]
  104530739: alpha-1B adrenergic receptor [K04136]
  104529651: LOW QUALITY PROTEIN: alpha-1D adrenergic receptor-like [K04137]
  ADRB2 (104517810): beta-2 adrenergic receptor [K04142]
  AGTR1 (104528414): type-1 angiotensin II receptor [K04166]
  AGTR2 (104525623): type-2 angiotensin II receptor [K04167]
  104525348: cAMP-dependent protein kinase catalytic subunit beta isoform X1 [K04345; EC 2.7.11.11]
  RAPGEF4 (104521139): Rap guanine nucleotide exchange factor 4 [K04351]
  104520435: serine\/threonine-protein phosphatase 2A 55 kDa regulatory subunit B gamma isoform [K04354]
  PPP2R2A (104525802): serine\/threonine-protein phosphatase 2A 55 kDa regulatory subunit B alpha isoform [K04354]
  104528786: serine\/threonine-protein phosphatase 2A 55 kDa regulatory subunit B delta isoform [K04354]
  MAPK1 (104519041): mitogen-activated protein kinase 1 [K04371; EC 2.7.11.24]
  ATF4 (104527699): cyclic AMP-dependent transcription factor ATF-4 [K04374]
  104519089: serine/threonine-protein phosphatase 2A catalytic subunit beta isoform [K04382; EC 3.1.3.16]
  104519267: serine/threonine-protein phosphatase 2A catalytic subunit alpha isoform [K04382; EC 3.1.3.16]
  104519375: mitogen-activated protein kinase 11 [K04441; EC 2.7.11.24]
  104520595: mitogen-activated protein kinase 12 [K04441; EC 2.7.11.24]
  104523137: mitogen-activated protein kinase 13 [K04441; EC 2.7.11.24]
  104528537: mitogen-activated protein kinase 14 [K04441; EC 2.7.11.24]
  RPS6KA5 (104530713): ribosomal protein S6 kinase alpha-5 [K04445; EC 2.7.11.1]
  ATF2 (104521482): cyclic AMP-dependent transcription factor ATF-2 [K04450]
  104519416: RAC-beta serine/threonine-protein kinase [K04456; EC 2.7.11.1]
  AKT1 (104527791): RAC-alpha serine/threonine-protein kinase [K04456; EC 2.7.11.1]
  104531302: RAC-gamma serine/threonine-protein kinase [K04456; EC 2.7.11.1]
  104526932: calcium/calmodulin-dependent protein kinase (CaM kinase) II [K04515; EC 2.7.11.17]
  104532576: guanine nucleotide-binding protein G(i) subunit alpha-1 [K04630]
  GNAS (104523372): guanine nucleotide-binding protein G(s) subunit alpha [K04632]
  104531373: guanine nucleotide-binding protein G(q) subunit alpha-like [K04634]
  104526782: voltage-gated sodium channel type V alpha [K04838]
  SCN4B (104521550): voltage-gated sodium channel type IV beta [K04848]
  CACNA1D (104521460): voltage-dependent calcium channel L type alpha-1D [K04851]
  104520524: voltage-dependent calcium channel L type alpha-1S [K04857]
  CACNA2D1 (104520442): voltage-dependent calcium channel alpha-2/delta-1 [K04858]
  CACNB2 (104530869): voltage-dependent calcium channel beta-2 [K04863]
  CACNG1 (104527456): voltage-dependent calcium channel gamma-1 [K04866]
  104530837: voltage-dependent calcium channel gamma-2 [K04867]
  CACNG3 (104531468): voltage-dependent calcium channel gamma-3 [K04868]
  CACNG4 (104527458): voltage-dependent calcium channel gamma-4 [K04869]
  CACNG5 (104524588): voltage-dependent calcium channel gamma-5 [K04870]
  104525230: potassium voltage-gated channel Isk-related subfamily E member 1 [K04894]
  104521470: potassium voltage-gated channel KQT-like subfamily member 1 [K04926]
  SLC9A1 (104522817): solute carrier family 9 (sodium/hydrogen exchanger), member 1 [K05742]
  104528341: LOW QUALITY PROTEIN: sodium/calcium exchanger 2 [K05849]
  PLN (104527438): phospholamban [K05852]
  ATP2A2 (104528639): P-type Ca2+ transporter type 2A [K05853; EC 7.2.2.10]
  104530429: P-type Ca2+ transporter type 2A [K05853; EC 7.2.2.10]
  PLCB1 (104522544): phosphatidylinositol phospholipase C, beta [K05858; EC 3.1.4.11]
  PLCB4 (104527135): phosphatidylinositol phospholipase C, beta [K05858; EC 3.1.4.11]
  PLCB2 (104528159): phosphatidylinositol phospholipase C, beta [K05858; EC 3.1.4.11]
  TNNC1 (104520419): troponin C, slow skeletal and cardiac muscles [K05865]
  CREB1 (104526139): cyclic AMP-responsive element-binding protein 1 [K05870]
  PPP1CB (104526024): serine/threonine-protein phosphatase PP1-beta catalytic subunit [K06269; EC 3.1.3.16]
  PPP1CC (104529757): serine/threonine-protein phosphatase PP1-gamma catalytic subunit [K06269; EC 3.1.3.16]
  ADCY3 (104522049): adenylate cyclase 3 [K08043; EC 4.6.1.1]
  ADCY5 (104526233): adenylate cyclase 5 [K08045; EC 4.6.1.1]
  ADCY7 (104532959): adenylate cyclase 7 [K08047; EC 4.6.1.1]
  ADCY8 (104528708): adenylate cyclase 8 [K08048; EC 4.6.1.1]
  CREB5 (104532451): cyclic AMP-responsive element-binding protein 5 [K09047]
  CREB3L2 (104521700): cyclic AMP-responsive element-binding protein 3 [K09048]
  104530525: cyclic AMP-responsive element-binding protein 3 [K09048]
  CREB3L1 (104532058): cyclic AMP-responsive element-binding protein 3 [K09048]
  TPM3 (104528750): tropomyosin 3 [K09290]
  MYL2 (104529285): myosin regulatory light chain 2, ventricular/cardiac muscle isoform [K10351]
  104519542: tropomyosin alpha-3 chain isoform X1 [K10373]
  104519280: tropomyosin 4 [K10375]
  PPP2R3C (104518682): serine\/threonine-protein phosphatase 2A regulatory subunit B'' subunit gamma [K11583]
  PPP2R3B (104529566): serine\/threonine-protein phosphatase 2A regulatory subunit B'' subunit beta isoform X1 [K11583]
  PPP2R3A (104532288): serine\/threonine-protein phosphatase 2A regulatory subunit B'' subunit alpha isoform X1 [K11583]
  PPP2R5D (104524272): serine\/threonine-protein phosphatase 2A 56 kDa regulatory subunit delta isoform isoform X1 [K11584]
  PPP2R5E (104526678): serine\/threonine-protein phosphatase 2A 56 kDa regulatory subunit epsilon isoform [K11584]
  PPP2R5C (104528075): serine\/threonine-protein phosphatase 2A 56 kDa regulatory subunit gamma isoform isoform X1 [K11584]
  TNNT2 (104521441): troponin T, cardiac muscle [K12045]
  104518948: actin, alpha cardiac muscle 1 [K12314]
  104522967: actin, alpha cardiac muscle 1 [K12314]
  104532442: myosin light chain 3 [K12749]
  MYL4 (104525820): myosin light chain 4 [K12750]
  POPDC1 (104527087): blood vessel epicardial substance [K21108]
  PIK3CG (104517400): phosphatidylinositol-4,5-bisphosphate 3-kinase catalytic subunit gamma [K21289; EC 2.7.1.153]
  PIK3R6 (104524428): phosphoinositide-3-kinase regulatory subunit 5/6 [K21290]
  104531591: phosphoinositide-3-kinase regulatory subunit 5/6 [K21290]
  POPDC2 (104526026): popeye domain-containing protein 2 [K26206]
  POPDC3 (104525617): popeye domain-containing protein 3 [K26207]

The pathway described above: Adrenergic signaling in cardiomyocytes - Antrostomus carolinensis (chuck-will's-widow)
KEGG pathway acar04261
Class: Organismal Systems > Circulatory system
